# Carbohydrate metabolism > plastidial glycolysis > glyceraldehyde 3-phosphate dehydrogenase

Organism: Lotus japonicus
Source: MapMan bin assignment (PLAZA 5.0)

Genes assigned to this bin (1):
- Lj3g0007601

Identifier: 3.12.4
Parent bin: Carbohydrate metabolism > plastidial glycolysis
